# RNA processing > mRNA silencing

Organism: Brassica napus
Source: MapMan bin assignment (PLAZA 5.0)

RNA processing > mRNA silencing > transacting siRNA pathway (14):
C02p37020, A03p43610, C07p12020, C01p30830, C05p03850, A10p19620, A08p12990, C03p53660, C09p55870, A10p04230, A02p23280, A07p07970, C08p37550, A01p24710

RNA processing > mRNA silencing > miRNA pathway (50):
C01p30070, C04p67550, C04p11520, A07p21370, C07p40520, A07p17990, C08p13130, A03p41800, A08p34400, A01p24270, A07p05010, A08p04720, A04p06490, A05p09250, A06p37710, C08p05100, A04p30290, A04p33930, A05p27330, C04p71740, C01p42960, C08p25210, A07p16710, C04p39940, C01p30090,
C04p56360, A10p00870, C06p20920, BNapus_Darmor_BZH_scaffold_78p01040, C03p23700, C07p26350, C07p61910, C05p35580, A06p47700, C07p24440, C04p24400, C07p08000, C05p00900, C08p28340, A03p46430, C05p07780, C03p51180, C09p07920, A04p20580, A09p07070, A09p43220, C05p42240, C07p44450, A09p46100, A05p21060

RNA processing > mRNA silencing > miRNA/siRNA methyltransferase (HEN1) (3):
C01p14750, A01p12320, C01p14740

Identifier: 16.9
Parent bin: RNA processing
Child terms with annotated genes: RNA processing > mRNA silencing > transacting siRNA pathway (14); RNA processing > mRNA silencing > miRNA pathway (50); RNA processing > mRNA silencing > miRNA/siRNA methyltransferase (HEN1) (3)
